S-adenosylmethioninamine biosynthesis in Sinimarinibacterium flocculans

Class: Amine and polyamine biosynthesis. Proteins placed by automatic annotation (unreviewed entries).

Sub-pathway: S-adenosylmethioninamine from S-adenosyl-L-methionine
Step 1 of 1: adenosylmethionine decarboxylase (EC 4.1.1.50). Genes: speD (C8D93_106166, A0A318EG53)
  S-adenosyl-L-methionine + H(+) = S-adenosyl 3-(methylsulfanyl)propylamine + CO2 [RHEA:15981]
